AGORA2 Dechlorosoma suillum PS: Butanoate metabolism
Organism: Dechlorosoma suillum PS
5 reactions and 6 genes.

1. (R)-3-Hydroxybutanoate:NAD+ oxidoreductase (BDH), EC 1.1.1.30
   (R)-3-hydroxybutyrate + NAD+ ⇌ Acetoacetate + H+ + NADH  (cytosol)
   Genes: DSUI_RS11260

2. Hydroxymethylglutaryl-CoA lyase (HMGL), EC 4.1.3.4
   Hydroxymethylglutaryl-CoA → Acetoacetate + Acetyl-CoA  (cytosol)
   Genes: DSUI_RS04745

3. acetoacetyl-CoA reductase reversible (PHPB2i)
   Acetoacetyl-CoA + H+ + NADPH → (S)-3-hydroxybutanoyl-CoA(4-) + NADP+  (cytosol)
   Genes: DSUI_RS11350

4. acyl-CoA dehydrogenase (butanoyl-CoA) (ACOAD1), EC 1.3.8.1
   crotonoyl-CoA(4-) + H+ + NADH ⇌ Butanoyl-CoA + NAD+  (cytosol)
   Genes: DSUI_RS04710 or DSUI_RS01550

5. acyl-CoA dehydrogenase (butanoyl-CoA) (ACOAD1fi)
   Butanoyl-CoA + FAD → crotonoyl-CoA(4-) + FADH2  (cytosol)
   Genes: DSUI_RS04700 or DSUI_RS04710

Genes: DSUI_RS04710, DSUI_RS01550, DSUI_RS04700, DSUI_RS11260, DSUI_RS04745, DSUI_RS11350